L-proline degradation into L-glutamate in Bacillus methanolicus PB1

Class: Amino-acid degradation. Proteins placed by automatic annotation (unreviewed entries).

Sub-pathway: L-glutamate from L-proline
Step 1 of 2: proline dehydrogenase (EC 1.5.5.2). Genes: PB1_09807 (I3E2C5)
  L-proline + a quinone = (S)-1-pyrroline-5-carboxylate + a quinol + H(+) [RHEA:23784]
Step 2 of 2: L-glutamate gamma-semialdehyde dehydrogenase (EC 1.2.1.88). Genes: rocA (PB1_05542, I3DZY2)
  L-glutamate 5-semialdehyde + NAD(+) + H2O = L-glutamate + NADH + 2 H(+) [RHEA:30235]
